UMP biosynthesis via de novo pathway in Terriglobus roseus DSM 18391

Class: Pyrimidine metabolism. Proteins placed by automatic annotation (unreviewed entries).

Sub-pathway: (S)-dihydroorotate from bicarbonate
Step 1 of 3: carbamoyl-phosphate synthase (glutamine-hydrolyzing) (EC 6.3.5.5); glutaminase (EC 3.5.1.2). Genes: carA (Terro_1988, I3ZH97)
  hydrogencarbonate + L-glutamine + 2 ATP + H2O = carbamoyl phosphate + L-glutamate + 2 ADP + phosphate + 2 H(+) [RHEA:18633]
  L-glutamine + H2O = L-glutamate + NH4(+) [RHEA:15889]
Step 1 of 3: carbamoyl-phosphate synthase (glutamine-hydrolyzing) (EC 6.3.5.5); carbamoyl-phosphate synthase (ammonia) (EC 6.3.4.16). Genes: carB (Terro_1987, I3ZH96)
  hydrogencarbonate + L-glutamine + 2 ATP + H2O = carbamoyl phosphate + L-glutamate + 2 ADP + phosphate + 2 H(+) [RHEA:18633]
  hydrogencarbonate + NH4(+) + 2 ATP = carbamoyl phosphate + 2 ADP + phosphate + 2 H(+) [RHEA:18029]
Step 2 of 3: aspartate carbamoyltransferase (EC 2.1.3.2). Genes: pyrB (Terro_4118, I3ZM57)
  carbamoyl phosphate + L-aspartate = N-carbamoyl-L-aspartate + phosphate + H(+) [RHEA:20013]
Step 3 of 3: dihydroorotase (EC 3.5.2.3). Genes: pyrC (Terro_4119, I3ZM58)
  (S)-dihydroorotate + H2O = N-carbamoyl-L-aspartate + H(+) [RHEA:24296]

Sub-pathway: UMP from orotate
Step 1 of 2: orotate phosphoribosyltransferase (EC 2.4.2.10). Genes: pyrE (Terro_1548, I3ZF37)
  orotidine 5'-phosphate + diphosphate = orotate + 5-phospho-alpha-D-ribose 1-diphosphate [RHEA:10380]
Step 2 of 2: orotidine-5'-phosphate decarboxylase (EC 4.1.1.23). Genes: pyrF (Terro_1942, I3ZG60)
  orotidine 5'-phosphate + H(+) = UMP + CO2 [RHEA:11596]

Not placed at a step:
Member. Genes: pyrD (Terro_3419, I3ZK66)
  (S)-dihydroorotate + A = orotate + AH2 [RHEA:18073]
